L-lysine degradation via saccharopine pathway in Handroanthus impetiginosus

Class: Amino-acid degradation. Proteins placed by automatic annotation (unreviewed entries).

Sub-pathway: glutaryl-CoA from L-lysine
Step 6 of 6: dihydrolipoyllysine-residue succinyltransferase (EC 2.3.1.61). Genes: CDL12_08415 (A0A2G9HNP1)
  N(6)-[(R)-dihydrolipoyl]-L-lysyl-[protein] + succinyl-CoA = N(6)-[(R)-S(8)-succinyldihydrolipoyl]-L-lysyl-[protein] + CoA [RHEA:15213]

Not placed at a step:
Other members. Genes: CDL12_13500 (A0A2G9H8L9)
